Organism: Desulfofarcimen acetoxidans DSM 771. Proteins placed by automatic annotation (unreviewed entries).

Sub-pathway: GMP from XMP (L-Gln route)
Step 1 of 1: GMP synthase (glutamine-hydrolyzing) (EC 6.3.5.2). Genes: guaA (Dtox_0724, C8W1J3)
  XMP + L-glutamine + ATP + H2O = GMP + L-glutamate + AMP + diphosphate + 2 H(+) [RHEA:11680]

Pathway: GMP biosynthesis (purine metabolism) in Desulfofarcimen acetoxidans DSM 771.
